# Carbapenem biosynthesis - Candidatus Formimonas warabiya
KEGG pathway fwa00332
Organism: Candidatus Formimonas warabiya (Prokaryotes > Bacteria > Clostridia > Formimonas)
Derived from the reference map by orthology, which does not show that the pathway is active here.
Class: Metabolism > Biosynthesis of other secondary metabolites

Reactions
* L-Glutamate => L-Glutamyl 5-phosphate. ATP + L-Glutamate <=> ADP + L-Glutamyl 5-phosphate (R00239, EC 2.7.2.11). Catalysed by glutamate 5-kinase: DCMF_12405.
* L-Glutamyl 5-phosphate => L-Glutamate 5-semialdehyde. L-Glutamate 5-semialdehyde + Orthophosphate + NADP+ <=> L-Glutamyl 5-phosphate + NADPH + H+ (R03313, EC 1.2.1.41). Catalysed by glutamate-5-semialdehyde dehydrogenase: DCMF_12400.
